A KEGG organism pathway
Organism: Caproicibacterium lactatifermentans (Prokaryotes > Bacteria > Clostridia > Caproicibacterium)
Projected from a reference pathway through KEGG orthologs, so not all of it need apply to this organism.
Only part of this genome's gene assignments is listed here.

[Reactions]
D-Ribulose 5-phosphate <=> D-Xylulose 5-phosphate (R01529, EC 5.1.3.1). Catalysed by ribulose-phosphate 3-epimerase: rpe (GJQ69_09515).
D-Ribulose 1-phosphate <=> Glycerone phosphate + Glycolaldehyde (R12696, EC 4.1.2.17). Catalysed by L-fuculose-phosphate aldolase: GJQ69_04650.

Name of this pathway: Pentose and glucuronate interconversions - Caproicibacterium lactatifermentans
KEGG pathway clf00040
Class: Metabolism > Carbohydrate metabolism
